Organism: Tupaia belangeri chinensis. Proteins placed by automatic annotation (unreviewed entries).

Member: NADP-retinol dehydrogenase (EC 1.1.1.300). Genes: TREES_T100000030 (L9LE20)
  all-trans-retinol + NADP(+) = all-trans-retinal + NADPH + H(+) [RHEA:25033]
Member: hydroperoxy icosatetraenoate dehydratase (EC 4.2.1.152). Genes: TREES_T100004654 (L8YAN1)
  all-trans-retinol + reduced [NADPH--hemoprotein reductase] + O2 = all-trans-retinal + oxidized [NADPH--hemoprotein reductase] + 2 H2O + H(+) [RHEA:42092]
  estrone + reduced [NADPH--hemoprotein reductase] + O2 = 4-hydroxyestrone + oxidized [NADPH--hemoprotein reductase] + H2O + H(+) [RHEA:47292]
  estrone + reduced [NADPH--hemoprotein reductase] + O2 = 2-hydroxyestrone + oxidized [NADPH--hemoprotein reductase] + H2O + H(+) [RHEA:47208]
  17beta-estradiol + reduced [NADPH--hemoprotein reductase] + O2 = 2-hydroxy-17beta-estradiol + oxidized [NADPH--hemoprotein reductase] + H2O + H(+) [RHEA:47212]
  17beta-estradiol + reduced [NADPH--hemoprotein reductase] + O2 = 4-hydroxy-17beta-estradiol + oxidized [NADPH--hemoprotein reductase] + H2O + H(+) [RHEA:47280]
  (4Z,7Z,10Z,13Z,16Z,19Z)-docosahexaenoate + reduced [NADPH--hemoprotein reductase] + O2 = (19R,20S)-epoxy-(4Z,7Z,10Z,13Z,16Z)-docosapentaenoate + oxidized [NADPH--hemoprotein reductase] + H2O + H(+) [RHEA:52120]
  (5Z,8Z,11Z,14Z)-eicosatetraenoate + reduced [NADPH--hemoprotein reductase] + O2 = (14R,15S)-epoxy-(5Z,8Z,11Z)-eicosatrienoate + oxidized [NADPH--hemoprotein reductase] + H2O + H(+) [RHEA:49860]
  all-trans-retinal + reduced [NADPH--hemoprotein reductase] + O2 = all-trans-retinoate + oxidized [NADPH--hemoprotein reductase] + H2O + 2 H(+) [RHEA:42088]
  (15S)-hydroperoxy-(5Z,8Z,11Z,13E)-eicosatetraenoate = 15-oxo-(5Z,8Z,11Z,13E)-eicosatetraenoate + H2O [RHEA:48636]
  (12S)-hydroperoxy-(5Z,8Z,10E,14Z)-eicosatetraenoate = 12-oxo-(5Z,8Z,10E,14Z)-eicosatetraenoate + H2O [RHEA:37947]
  (5S)-hydroperoxy-(6E,8Z,11Z,14Z)-eicosatetraenoate = 5-oxo-(6E,8Z,11Z,14Z)-eicosatetraenoate + H2O [RHEA:48632]
  (13S)-hydroperoxy-(9Z,11E)-octadecadienoate = 13-oxo-(9Z,11E)-octadecadienoate + H2O [RHEA:48716]
  (5Z,8Z,11Z,14Z,17Z)-eicosapentaenoate + reduced [NADPH--hemoprotein reductase] + O2 = (17R,18S)-epoxy-(5Z,8Z,11Z,14Z)-eicosatetraenoate + oxidized [NADPH--hemoprotein reductase] + H2O + H(+) [RHEA:39779]
  (5Z,8Z,11Z,14Z)-eicosatetraenoate + reduced [NADPH--hemoprotein reductase] + O2 = 19-hydroxy-(5Z,8Z,11Z,14Z)-eicosatetraenoate + oxidized [NADPH--hemoprotein reductase] + H2O + H(+) [RHEA:39759]
Member: hydroperoxy icosatetraenoate dehydratase (EC 4.2.1.152). Genes: TREES_T100014486 (L8Y6N3)
  all-trans-retinol + reduced [NADPH--hemoprotein reductase] + O2 = all-trans-retinal + oxidized [NADPH--hemoprotein reductase] + 2 H2O + H(+) [RHEA:42092]
  estrone + reduced [NADPH--hemoprotein reductase] + O2 = 4-hydroxyestrone + oxidized [NADPH--hemoprotein reductase] + H2O + H(+) [RHEA:47292]
  17beta-estradiol + reduced [NADPH--hemoprotein reductase] + O2 = 2-hydroxy-17beta-estradiol + oxidized [NADPH--hemoprotein reductase] + H2O + H(+) [RHEA:47212]
  estrone + reduced [NADPH--hemoprotein reductase] + O2 = 2-hydroxyestrone + oxidized [NADPH--hemoprotein reductase] + H2O + H(+) [RHEA:47208]
  (5Z,8Z,11Z,14Z)-eicosatetraenoate + reduced [NADPH--hemoprotein reductase] + O2 = (14R,15S)-epoxy-(5Z,8Z,11Z)-eicosatrienoate + oxidized [NADPH--hemoprotein reductase] + H2O + H(+) [RHEA:49860]
  17beta-estradiol + reduced [NADPH--hemoprotein reductase] + O2 = 4-hydroxy-17beta-estradiol + oxidized [NADPH--hemoprotein reductase] + H2O + H(+) [RHEA:47280]
  (4Z,7Z,10Z,13Z,16Z,19Z)-docosahexaenoate + reduced [NADPH--hemoprotein reductase] + O2 = (19R,20S)-epoxy-(4Z,7Z,10Z,13Z,16Z)-docosapentaenoate + oxidized [NADPH--hemoprotein reductase] + H2O + H(+) [RHEA:52120]
  all-trans-retinal + reduced [NADPH--hemoprotein reductase] + O2 = all-trans-retinoate + oxidized [NADPH--hemoprotein reductase] + H2O + 2 H(+) [RHEA:42088]
  (5S)-hydroperoxy-(6E,8Z,11Z,14Z)-eicosatetraenoate = 5-oxo-(6E,8Z,11Z,14Z)-eicosatetraenoate + H2O [RHEA:48632]
  (13S)-hydroperoxy-(9Z,11E)-octadecadienoate = 13-oxo-(9Z,11E)-octadecadienoate + H2O [RHEA:48716]
  (15S)-hydroperoxy-(5Z,8Z,11Z,13E)-eicosatetraenoate = 15-oxo-(5Z,8Z,11Z,13E)-eicosatetraenoate + H2O [RHEA:48636]
  (12S)-hydroperoxy-(5Z,8Z,10E,14Z)-eicosatetraenoate = 12-oxo-(5Z,8Z,10E,14Z)-eicosatetraenoate + H2O [RHEA:37947]
  (5Z,8Z,11Z,14Z,17Z)-eicosapentaenoate + reduced [NADPH--hemoprotein reductase] + O2 = (17R,18S)-epoxy-(5Z,8Z,11Z,14Z)-eicosatetraenoate + oxidized [NADPH--hemoprotein reductase] + H2O + H(+) [RHEA:39779]
  (5Z,8Z,11Z,14Z)-eicosatetraenoate + reduced [NADPH--hemoprotein reductase] + O2 = 19-hydroxy-(5Z,8Z,11Z,14Z)-eicosatetraenoate + oxidized [NADPH--hemoprotein reductase] + H2O + H(+) [RHEA:39759]

Pathway: retinol metabolism (cofactor metabolism) in Tupaia belangeri chinensis.
